Novobiocin biosynthesis - Myroides albus
KEGG pathway mals00401
Organism: Myroides albus (Prokaryotes > Bacteria > Bacteroidota > Myroides)
Projected from a reference pathway through KEGG orthologs, so not all of it need apply to this organism.
Class: Metabolism > Biosynthesis of other secondary metabolites

## Reactions
  L-Tyrosine <=> 3-(4-Hydroxyphenyl)pyruvate. L-Tyrosine + 2-Oxoglutarate <=> 3-(4-Hydroxyphenyl)pyruvate + L-Glutamate (R00734, EC 2.6.1.1, 2.6.1.9). Catalysed by aspartate aminotransferase: NWE55_01480, NWE55_09200; histidinol-phosphate aminotransferase: hisC (NWE55_12565).
